Glycolysis / Gluconeogenesis - Flavobacterium sp. GSB-24
KEGG pathway flf00010
Organism: Flavobacterium sp. GSB-24 (Prokaryotes > Bacteria > Bacteroidota > Flavobacterium)
Genes are placed on KEGG's reference pathway by orthology. The organism may not use every step.
Only part of this genome's gene assignments is listed here.
Class: Metabolism > Carbohydrate metabolism

Gluconeogenesis, oxaloacetate => fructose-6P (module M00003, complete in this genome):
(1) Oxaloacetate => Phosphoenolpyruvate. ATP + Oxaloacetate <=> ADP + Phosphoenolpyruvate + CO2 (R00341, EC 4.1.1.49). Catalysed by phosphoenolpyruvate carboxykinase (ATP): pckA (FLGSB24_12230).
(2) Phosphoenolpyruvate <=> 2-Phospho-D-glycerate. 2-Phospho-D-glycerate <=> Phosphoenolpyruvate + H2O (R00658, EC 4.2.1.11). Catalysed by enolase 1/2/3: eno (FLGSB24_03480).
(3) 2-Phospho-D-glycerate <=> 3-Phospho-D-glycerate (R01518, EC 5.4.2.12). Catalysed by 2,3-bisphosphoglycerate-independent phosphoglycerate mutase: gpmI (FLGSB24_16000).
(4) 3-Phospho-D-glycerate <=> 3-Phospho-D-glyceroyl phosphate. ATP + 3-Phospho-D-glycerate <=> ADP + 3-Phospho-D-glyceroyl phosphate (R01512, EC 2.7.2.3). Catalysed by phosphoglycerate kinase: pgk (FLGSB24_08470).
(5) 3-Phospho-D-glyceroyl phosphate <=> D-Glyceraldehyde 3-phosphate. D-Glyceraldehyde 3-phosphate + Orthophosphate + NAD+ <=> 3-Phospho-D-glyceroyl phosphate + NADH + H+ (R01061, EC 1.2.1.12). Catalysed by glyceraldehyde 3-phosphate dehydrogenase (phosphorylating): gapA2 (FLGSB24_00160), gapA1 (FLGSB24_02130), gapA3 (FLGSB24_39160).
(6) D-Glyceraldehyde 3-phosphate <=> Glycerone phosphate (R01015, EC 5.3.1.1). Catalysed by triosephosphate isomerase (TIM): tpiA (FLGSB24_25930).
(7) Glycerone phosphate + D-Glyceraldehyde 3-phosphate <=> D-Fructose 1,6-bisphosphate. D-Fructose 1,6-bisphosphate <=> Glycerone phosphate + D-Glyceraldehyde 3-phosphate (R01068, EC 4.1.2.13). Catalysed by fructose-bisphosphate aldolase, class I: fda (FLGSB24_08280); fructose-bisphosphate aldolase, class II: fbaA (FLGSB24_13150).
(8) D-Fructose 1,6-bisphosphate => D-Fructose 6-phosphate. D-Fructose 1,6-bisphosphate + H2O <=> D-Fructose 6-phosphate + Orthophosphate (R00762, EC 3.1.3.11). Catalysed by fructose-1,6-bisphosphatase I: fbp (FLGSB24_04930).

Pyruvate oxidation, pyruvate => acetyl-CoA (module M00307, complete in this genome):
(1) Pyruvate + Thiamin diphosphate => 2-(alpha-Hydroxyethyl)thiamine diphosphate. Pyruvate + Thiamin diphosphate <=> 2-(alpha-Hydroxyethyl)thiamine diphosphate + CO2 (R00014, EC 1.2.4.1). Catalysed by pyruvate dehydrogenase E1 component subunit alpha: pdhA (FLGSB24_13970); pyruvate dehydrogenase E1 component subunit beta: pdhB (FLGSB24_13270).
(2) 2-(alpha-Hydroxyethyl)thiamine diphosphate + Enzyme N6-(lipoyl)lysine <=> [Dihydrolipoyllysine-residue acetyltransferase] S-acetyldihydrolipoyllysine + Thiamin diphosphate (R03270, EC 1.2.4.1). Catalysed by pyruvate dehydrogenase E1 component subunit alpha: pdhA; pyruvate dehydrogenase E1 component subunit beta: pdhB.
(3) [Dihydrolipoyllysine-residue acetyltransferase] S-acetyldihydrolipoyllysine <=> Acetyl-CoA + Enzyme N6-(dihydrolipoyl)lysine. Acetyl-CoA + Enzyme N6-(dihydrolipoyl)lysine <=> CoA + [Dihydrolipoyllysine-residue acetyltransferase] S-acetyldihydrolipoyllysine (R02569, EC 2.3.1.12). Catalysed by pyruvate dehydrogenase E2 component (dihydrolipoyllysine-residue acetyltransferase): pdhC (FLGSB24_13960).
- Alternative to steps 1-3: Pyruvate => Acetyl-CoA. Pyruvate + CoA + NAD+ <=> Acetyl-CoA + CO2 + NADH + H+ (R00209, EC 1.2.1.104). Catalysed by pyruvate dehydrogenase E1 component subunit alpha: pdhA; pyruvate dehydrogenase E1 component subunit beta: pdhB; dihydrolipoyl dehydrogenase: lpdA1 (FLGSB24_19990), lpdA2 (FLGSB24_40340); pyruvate dehydrogenase E2 component (dihydrolipoyllysine-residue acetyltransferase): pdhC.
(4) Enzyme N6-(dihydrolipoyl)lysine <=> Enzyme N6-(lipoyl)lysine. Enzyme N6-(dihydrolipoyl)lysine + NAD+ <=> Enzyme N6-(lipoyl)lysine + NADH + H+ (R07618, EC 1.8.1.4). Catalysed by dihydrolipoyl dehydrogenase: lpdA1, lpdA2.

Glycolysis (Embden-Meyerhof pathway), glucose => pyruvate (module M00001, partly present):
(1) alpha-D-Glucose => alpha-D-Glucose 6-phosphate. Reaction R01786 or R02189 or R09085.
(2) alpha-D-Glucose 6-phosphate <=> D-Fructose 6-phosphate (R13199, EC 5.3.1.9). Catalysed by glucose-6-phosphate isomerase: pgi (FLGSB24_06470).
(3) D-Fructose 6-phosphate => D-Fructose 1,6-bisphosphate. ATP + D-Fructose 6-phosphate <=> ADP + D-Fructose 1,6-bisphosphate (R00756, EC 2.7.1.11). Catalysed by 6-phosphofructokinase 1: pfkA (FLGSB24_39170).
(4) D-Fructose 1,6-bisphosphate <=> Glycerone phosphate + D-Glyceraldehyde 3-phosphate. Reaction R01068 (fda, fbaA), as in step 7 of module M00003.
(5) Glycerone phosphate <=> D-Glyceraldehyde 3-phosphate. Reaction R01015 (tpiA), as in step 6 of module M00003.
(6) D-Glyceraldehyde 3-phosphate <=> 3-Phospho-D-glyceroyl phosphate. Reaction R01061 (gapA2, gapA1, gapA3), as in step 5 of module M00003.
(7) 3-Phospho-D-glyceroyl phosphate <=> 3-Phospho-D-glycerate. Reaction R01512 (pgk), as in step 4 of module M00003.
(8) 3-Phospho-D-glycerate <=> 2-Phospho-D-glycerate. Reaction R01518 (gpmI), as in step 3 of module M00003.
(9) 2-Phospho-D-glycerate <=> Phosphoenolpyruvate. Reaction R00658 (eno), as in step 2 of module M00003.
(10) Phosphoenolpyruvate => Pyruvate. ATP + Pyruvate <=> ADP + Phosphoenolpyruvate (R00200, EC 2.7.1.40). Catalysed by pyruvate kinase: pykA (FLGSB24_10150).

Further reactions:
- alpha-D-Glucose 6-phosphate <=> beta-D-Glucose 6-phosphate (R02739, EC 5.3.1.9). Catalysed by glucose-6-phosphate isomerase: pgi.
- alpha-D-Glucose 6-phosphate <=> beta-D-Fructose 6-phosphate (R02740, EC 5.3.1.9). Catalysed by glucose-6-phosphate isomerase: pgi.
- Acetate => Acetyl-CoA. ATP + Acetate + CoA <=> AMP + Diphosphate + Acetyl-CoA (R00235, EC 6.2.1.1). Catalysed by acetyl-CoA synthetase: acsA (FLGSB24_31680).
- Acetaldehyde <=> Acetate. Acetaldehyde + NAD+ + H2O <=> Acetate + NADH + H+ (R00710, EC 1.2.1.3). Catalysed by aldehyde dehydrogenase (NAD+): aldH (FLGSB24_40770).
- Acetaldehyde <=> Acetate. Acetaldehyde + NADP+ + H2O <=> Acetate + NADPH + H+ (R00711, EC 1.2.1.-). Catalysed by aldehyde dehydrogenase: aldA (FLGSB24_30910).
- Ethanol <=> Acetaldehyde. Ethanol + NADP+ <=> Acetaldehyde + NADPH + H+ (R00746, EC 1.1.1.2). Catalysed by alcohol dehydrogenase (NADP+): adhC1 (FLGSB24_27150).
- D-Glucose 1-phosphate => alpha-D-Glucose. D-Glucose 1-phosphate + H2O <=> alpha-D-Glucose + Orthophosphate (R00947, EC 3.1.3.10). Catalysed by glucose-1-phosphatase: FLGSB24_43900.
- D-Glucose 1-phosphate <=> alpha-D-Glucose 6-phosphate (R00959, EC 5.4.2.2). Catalysed by phosphoglucomutase: FLGSB24_01040.

Modules complete in this genome:
- Glycolysis, core module involving three-carbon compounds (M00002)
- Gluconeogenesis, oxaloacetate => fructose-6P (M00003)
- Pyruvate oxidation, pyruvate => acetyl-CoA (M00307)
